A KEGG organism pathway
Organism: Kushneria phosphatilytica (Prokaryotes > Bacteria > other Gammaproteobacteria > Kushneria)
Projected from a reference pathway through KEGG orthologs, so not all of it need apply to this organism.

## Reaction sequence 1
1. L-Glutamate => L-Glutamyl 5-phosphate. ATP + L-Glutamate <=> ADP + L-Glutamyl 5-phosphate (R00239, EC 2.7.2.11). Catalysed by glutamate 5-kinase: FY550_13755.
2. L-Glutamyl 5-phosphate => L-Glutamate 5-semialdehyde. L-Glutamate 5-semialdehyde + Orthophosphate + NADP+ <=> L-Glutamyl 5-phosphate + NADPH + H+ (R03313, EC 1.2.1.41). Catalysed by glutamate-5-semialdehyde dehydrogenase: FY550_07080.
3. L-Glutamate 5-semialdehyde <=> (S)-1-Pyrroline-5-carboxylate. L-Glutamate 5-semialdehyde <=> (S)-1-Pyrroline-5-carboxylate + H2O (R03314). Non-enzymatic.
4. (S)-1-Pyrroline-5-carboxylate <=> L-Proline. L-Proline + NADP+ <=> (S)-1-Pyrroline-5-carboxylate + NADPH + H+ (R01251, EC 1.5.1.2). Catalysed by pyrroline-5-carboxylate reductase: FY550_14190.

## Reaction sequence 2
1. L-Proline => (S)-1-Pyrroline-5-carboxylate. L-Proline + Quinone <=> (S)-1-Pyrroline-5-carboxylate + Hydroquinone (R01253, EC 1.5.5.2). Catalysed by RHH-type transcriptional regulator, proline utilization regulon repressor / proline dehydrogenase / delta 1-pyrroline-5-carboxylate dehydrogenase: putA (FY550_06105).
2. (S)-1-Pyrroline-5-carboxylate <=> L-Glutamate 5-semialdehyde. L-Glutamate 5-semialdehyde <=> (S)-1-Pyrroline-5-carboxylate + H2O (R03314). Non-enzymatic.
3. L-Glutamate 5-semialdehyde => L-Glutamate. L-Glutamate 5-semialdehyde + NADP+ + H2O <=> L-Glutamate + NADPH + H+ (R13148, EC 1.2.1.88). Catalysed by RHH-type transcriptional regulator, proline utilization regulon repressor / proline dehydrogenase / delta 1-pyrroline-5-carboxylate dehydrogenase: putA.

## Reaction sequence 3 (genes listed for only part of it)
1. L-Arginine => N2-Succinyl-L-arginine. Succinyl-CoA + L-Arginine <=> CoA + N2-Succinyl-L-arginine (R00832, EC 2.3.1.109). Catalysed by arginine N-succinyltransferase: FY550_03655, astA (FY550_03660).
2. N2-Succinyl-L-arginine => N2-Succinyl-L-ornithine. N2-Succinyl-L-arginine + 2 H2O <=> N2-Succinyl-L-ornithine + CO2 + 2 Ammonia (R04189, EC 3.5.3.23). Catalysed by succinylarginine dihydrolase: astB (FY550_03670).
3. N2-Succinyl-L-ornithine => N-Succinyl-L-glutamate 5-semialdehyde. Reaction R04217. No gene is listed for this step.
4. N-Succinyl-L-glutamate 5-semialdehyde => N-Succinyl-L-glutamate. N-Succinyl-L-glutamate 5-semialdehyde + NAD+ + H2O <=> N-Succinyl-L-glutamate + NADH + H+ (R05049, EC 1.2.1.71). Catalysed by succinylglutamic semialdehyde dehydrogenase: astD (FY550_03665).
5. N-Succinyl-L-glutamate => L-Glutamate. N-Succinyl-L-glutamate + H2O <=> L-Glutamate + Succinate (R00411, EC 3.5.1.96). Catalysed by succinylglutamate desuccinylase: FY550_03730.

## Reaction sequence 4 (genes listed for only part of it)
1. L-Arginine => Agmatine. L-Arginine <=> Agmatine + CO2 (R00566, EC 4.1.1.19). Catalysed by arginine decarboxylase: speA (FY550_02430).
2. Agmatine => Putrescine. Reaction R01157. No gene is listed for this step.
3. New starting compound: S-Adenosyl-L-methionine => S-Adenosylmethioninamine. S-Adenosyl-L-methionine + H+ <=> S-Adenosylmethioninamine + CO2 (R00178, EC 4.1.1.50). Catalysed by S-adenosylmethionine decarboxylase: speD (FY550_05140).
4. S-Adenosylmethioninamine + Putrescine => Spermidine. S-Adenosylmethioninamine + Putrescine <=> 5'-Methylthioadenosine + Spermidine (R01920, EC 2.5.1.16). Catalysed by spermidine synthase: speE (FY550_00375).

## Further reactions
- N4-Acetylaminobutanal => 4-Acetamidobutanoate. N4-Acetylaminobutanal + NAD+ + H2O <=> 4-Acetamidobutanoate + NADH + H+ (R05050, EC 1.2.1.3). Catalysed by aldehyde dehydrogenase (NAD+): FY550_15620.
- gamma-L-Glutamylputrescine => gamma-Glutamyl-gamma-aminobutyraldehyde. gamma-L-Glutamylputrescine + H2O + Oxygen <=> gamma-Glutamyl-gamma-aminobutyraldehyde + Ammonia + Hydrogen peroxide (R07415, EC 1.4.3.-). Catalysed by gamma-glutamylputrescine oxidase: FY550_10225, FY550_10260.
- (S)-1-Pyrroline-5-carboxylate <=> L-Proline. L-Proline + NAD+ <=> (S)-1-Pyrroline-5-carboxylate + NADH + H+ (R01248, EC 1.5.1.2). Catalysed by pyrroline-5-carboxylate reductase: FY550_14190.
- 4-Guanidinobutanamide => 4-Guanidinobutanoate. 4-Guanidinobutanamide + H2O <=> 4-Guanidinobutanoate + Ammonia (R03180, EC 3.5.1.4). Catalysed by amidase: FY550_02680.
- Octopine => L-Arginine. Octopine + H2O + Acceptor <=> L-Arginine + Pyruvate + Reduced acceptor (R12707). Catalysed by octopine oxidase subunit A: FY550_01230; octopine oxidase subunit B: FY550_01240.
- N-Carbamoylputrescine => Putrescine. N-Carbamoylputrescine + H2O <=> Putrescine + CO2 + Ammonia (R01152, EC 3.5.1.53). Catalysed by N-carbamoylputrescine amidase: FY550_07285.
- 4-Aminobutyraldehyde => 4-Aminobutanoate. 4-Aminobutyraldehyde + NADP+ + H2O <=> 4-Aminobutanoate + NADPH + H+ (R01986, EC 1.2.1.3). Catalysed by aldehyde dehydrogenase (NAD+): FY550_15620.
- 4-Aminobutyraldehyde => 4-Aminobutanoate. 4-Aminobutyraldehyde + NAD+ + H2O <=> 4-Aminobutanoate + NADH + H+ (R02549, EC 1.2.1.3). Catalysed by aldehyde dehydrogenase (NAD+): FY550_15620.
- Creatinine <=> Creatine. Creatinine + H2O <=> Creatine (R01884, EC 3.5.2.10). Catalysed by creatinine amidohydrolase: FY550_09540.
- Creatinine => N-Methylhydantoin. Creatinine + H2O <=> N-Methylhydantoin + Ammonia (R02922, EC 3.5.4.21). Catalysed by cytosine/creatinine deaminase: FY550_06305.
- L-Glutamate 5-semialdehyde => L-Glutamate. L-Glutamate 5-semialdehyde + NAD+ + H2O <=> L-Glutamate + NADH + H+ (R00245, EC 1.2.1.88). Catalysed by RHH-type transcriptional regulator, proline utilization regulon repressor / proline dehydrogenase / delta 1-pyrroline-5-carboxylate dehydrogenase: putA.
- (S)-1-Pyrroline-5-carboxylate => L-Glutamate. (S)-1-Pyrroline-5-carboxylate + NAD+ + 2 H2O <=> L-Glutamate + NADH + H+ (R00707, EC 1.2.1.88). Catalysed by RHH-type transcriptional regulator, proline utilization regulon repressor / proline dehydrogenase / delta 1-pyrroline-5-carboxylate dehydrogenase: putA.
- L-1-Pyrroline-3-hydroxy-5-carboxylate => Hydroxyproline. Hydroxyproline + NAD+ <=> L-1-Pyrroline-3-hydroxy-5-carboxylate + NADH + H+ (R03291, EC 1.5.1.2). Catalysed by pyrroline-5-carboxylate reductase: FY550_14190.
- L-1-Pyrroline-3-hydroxy-5-carboxylate => Hydroxyproline. Hydroxyproline + NADP+ <=> L-1-Pyrroline-3-hydroxy-5-carboxylate + NADPH + H+ (R03293, EC 1.5.1.2). Catalysed by pyrroline-5-carboxylate reductase: FY550_14190.
- L-4-Hydroxyglutamate semialdehyde => L-erythro-4-Hydroxyglutamate. L-erythro-4-Hydroxyglutamate + NADH + H+ <=> L-4-Hydroxyglutamate semialdehyde + NAD+ + H2O (R05051, EC 1.2.1.88). Catalysed by RHH-type transcriptional regulator, proline utilization regulon repressor / proline dehydrogenase / delta 1-pyrroline-5-carboxylate dehydrogenase: putA.
- L-erythro-4-Hydroxyglutamate => (4R)-4-Hydroxy-2-oxoglutarate. L-erythro-4-Hydroxyglutamate + 2-Oxoglutarate <=> (4R)-4-Hydroxy-2-oxoglutarate + L-Glutamate (R05052, EC 2.6.1.1). Catalysed by aspartate aminotransferase: FY550_06530.
- L-erythro-4-Hydroxyglutamate => (4R)-4-Hydroxy-2-oxoglutarate. D-Aspartate + (4R)-4-Hydroxy-2-oxoglutarate <=> Oxaloacetate + L-erythro-4-Hydroxyglutamate (R05053, EC 2.6.1.21). Catalysed by D-alanine transaminase: FY550_02885.
- L-1-Pyrroline-3-hydroxy-5-carboxylate => L-erythro-4-Hydroxyglutamate. L-1-Pyrroline-3-hydroxy-5-carboxylate + NAD+ + 2 H2O <=> L-erythro-4-Hydroxyglutamate + NADH + H+ (R04444, EC 1.2.1.88). Catalysed by RHH-type transcriptional regulator, proline utilization regulon repressor / proline dehydrogenase / delta 1-pyrroline-5-carboxylate dehydrogenase: putA.
- L-1-Pyrroline-3-hydroxy-5-carboxylate => L-erythro-4-Hydroxyglutamate. L-1-Pyrroline-3-hydroxy-5-carboxylate + NADP+ + 2 H2O <=> L-erythro-4-Hydroxyglutamate + NADPH + H+ (R04445, EC 1.2.1.88). Catalysed by RHH-type transcriptional regulator, proline utilization regulon repressor / proline dehydrogenase / delta 1-pyrroline-5-carboxylate dehydrogenase: putA.

The pathway described above: Arginine and proline metabolism - Kushneria phosphatilytica
KEGG pathway kuy00330
Class: Metabolism > Amino acid metabolism

## Modules complete in this genome
- Proline biosynthesis, glutamate => proline (M00015)
- Proline degradation, proline => glutamate (M00970)
